Clusters of the STRING functional association network
Organism: Besnoitia besnoiti

Macromolecule depalmitoylation, and HIT zinc finger: BESB_030420, BESB_025230, BESB_073870, BESB_058660, BESB_012220, BESB_084650, BESB_055390, BESB_071290, BESB_002560, BESB_048640, BESB_037650, BESB_001740
Macromolecule depalmitoylation, and Thioesterase domain: BESB_012220, BESB_084650, BESB_055390, BESB_071290, BESB_002560, BESB_048640, BESB_001740
Macromolecule depalmitoylation: BESB_030420, BESB_025230, BESB_073870, BESB_058660, BESB_037650
Mostly uncharacterized, incl. Peptidase M28, and MYND-like zinc finger: BESB_019800, BESB_022450, BESB_020040, BESB_017350, BESB_060720, BESB_074090, BESB_055150, BESB_067660, BESB_048480, BESB_007760, BESB_039040, BESB_000080, BESB_010930
Mixed, incl. Cysteine-type deubiquitinase activity, and Oligoendopeptidase F, C-terminal domain: BESB_031320, BESB_033170, BESB_028120, BESB_021840, BESB_069380, BESB_046710, BESB_067290, BESB_061980, BESB_059670, BESB_054070, BESB_011430
Mixed, incl. Oligoendopeptidase F, C-terminal domain, and Regulation of double-strand break repair: BESB_031320, BESB_033170, BESB_028120, BESB_069380, BESB_061980, BESB_054070
Mixed, incl. MYND-like zinc finger, and Inner dynein arm assembly: BESB_019800, BESB_017350, BESB_074090, BESB_055150, BESB_048480, BESB_039040, BESB_000080
Mixed, incl. Organic solute transporter Ostalpha, and Starch and sucrose metabolism: BESB_026190, BESB_025180, BESB_073570, BESB_015910, BESB_052500, BESB_074250, BESB_049660, BESB_000210, BESB_044830, BESB_047730, BESB_045690, BESB_046020, BESB_034740, BESB_038440, BESB_001280
Mixed, incl. Organic solute transporter Ostalpha, and DNA-binding transcription factor activity, RNA polymerase II-specific: BESB_025180, BESB_073570, BESB_074250, BESB_000210, BESB_044830, BESB_047730, BESB_045690, BESB_046020, BESB_034740, BESB_038440
DNA-binding transcription factor activity, RNA polymerase II-specific, and Primary alcohol metabolic process: BESB_073570, BESB_074250, BESB_047730, BESB_046020, BESB_034740
2-oxoglutarate-dependent dioxygenase activity, and Central nervous system development: BESB_025490, BESB_078750, BESB_059750, BESB_060520, BESB_061760, BESB_055000, BESB_058970, BESB_045530, BESB_002820, BESB_008740
JmjC domain: BESB_025490, BESB_061760, BESB_055000, BESB_045530, BESB_002820
Regulation of mRNA stability by proteins that bind AU-rich elements, and Regulation of DNA-binding transcription factor activity: BESB_029040, BESB_020890, BESB_027680, BESB_066810, BESB_066270, BESB_070330, BESB_077300, BESB_064980, BESB_039790, BESB_005710
Mixed, incl. Regulation of DNA-binding transcription factor activity, and Cell division site: BESB_029040, BESB_020890, BESB_070330, BESB_064980, BESB_005710
Mixed, incl. Solute:sodium symporter activity, and Cell-cell adhesion: BESB_022870, BESB_078440, BESB_022880, BESB_068910, BESB_075170, BESB_017440, BESB_081500, BESB_070560, BESB_068180, BESB_054290, BESB_081510, BESB_048200, BESB_080880, BESB_070840, BESB_067000, BESB_047160, BESB_068050, BESB_063070, BESB_056180, BESB_044290, BESB_036440, BESB_001590, BESB_006980, BESB_008240
Solute:sodium symporter activity, and Cell-cell adhesion: BESB_022870, BESB_022880, BESB_068910, BESB_075170, BESB_017440, BESB_081500, BESB_070560, BESB_068180, BESB_054290, BESB_081510, BESB_048200, BESB_080880, BESB_070840, BESB_067000, BESB_047160, BESB_044290, BESB_006980
Solute:sodium symporter activity, and Choline transporter-like: BESB_022870, BESB_022880, BESB_075170, BESB_017440, BESB_070560, BESB_048200, BESB_080880, BESB_070840, BESB_067000, BESB_047160
Choline transporter-like, and Sodium/solute symporter: BESB_017440, BESB_080880, BESB_070840, BESB_067000, BESB_047160
Cell-cell adhesion, and Ligand-gated channel activity: BESB_081500, BESB_068180, BESB_054290, BESB_081510, BESB_044290, BESB_006980
Mixed, incl. Peptidase M28, and Cytosolic sulfonation of small molecules: BESB_022450, BESB_020040, BESB_060720, BESB_067660, BESB_007760, BESB_010930
Protein spinster-like, and SLC-mediated transmembrane transport: BESB_063070, BESB_056180, BESB_036440, BESB_001590, BESB_008240
Mixed, incl. O-linked glycosylation, and Protein FAM221A/B: BESB_023170, BESB_082570, BESB_024460, BESB_023290, BESB_067610, BESB_021470, BESB_076380, BESB_055100, BESB_078730, BESB_044570, BESB_052950, BESB_065690, BESB_052940, BESB_055340, BESB_039220, BESB_005960, BESB_048430, BESB_049040, BESB_002410, BESB_002910, BESB_007350
O-linked glycosylation, and Protein FAM221A/B: BESB_023170, BESB_082570, BESB_023290, BESB_067610, BESB_021470, BESB_076380, BESB_078730, BESB_044570, BESB_055340, BESB_039220, BESB_005960, BESB_048430, BESB_049040, BESB_002410, BESB_002910, BESB_007350
O-glycosylation of TSR domain-containing proteins: BESB_055340, BESB_039220, BESB_005960, BESB_048430, BESB_007350
O-linked glycosylation of mucins, and Other types of O-glycan biosynthesis: BESB_023170, BESB_082570, BESB_076380, BESB_002410, BESB_002910
Mixed, incl. Cyclin, N-terminal, and SAC3/GANP family: BESB_025620, BESB_028600, BESB_016030, BESB_083380, BESB_024860, BESB_020070, BESB_016740, BESB_079990, BESB_074840, BESB_000200, BESB_049760, BESB_056920, BESB_048030, BESB_038910, BESB_003270
SAC3/GANP family, and Transcription export complex 2: BESB_083380, BESB_016740, BESB_079990, BESB_000200, BESB_003270
Cyclin, N-terminal, and Regulation of mitotic cell cycle: BESB_025620, BESB_020070, BESB_049760, BESB_048030, BESB_038910
Mixed, incl. GNAT domain, and Precatalytic spliceosome: BESB_027840, BESB_028400, BESB_017630, BESB_082870, BESB_085180, BESB_068510, BESB_020180, BESB_014740, BESB_021680, BESB_017850, BESB_044000, BESB_077240, BESB_080230, BESB_048170, BESB_065550, BESB_039860, BESB_066230, BESB_055020, BESB_055620, BESB_062140, BESB_060290, BESB_062370, BESB_035300, BESB_040310, BESB_003870, BESB_002680
Mixed, incl. Precatalytic spliceosome, and Exportin 1-like protein: BESB_027840, BESB_028400, BESB_068510, BESB_014740, BESB_021680, BESB_044000, BESB_077240, BESB_080230, BESB_048170, BESB_066230, BESB_055020, BESB_062140, BESB_060290, BESB_062370, BESB_035300, BESB_003870
Precatalytic spliceosome, and Legionellosis: BESB_027840, BESB_028400, BESB_068510, BESB_014740, BESB_021680, BESB_044000, BESB_048170, BESB_055020, BESB_062140, BESB_060290
Precatalytic spliceosome: BESB_027840, BESB_028400, BESB_021680, BESB_055020, BESB_060290
Mixed, incl. tRNA transport, and VKOR domain superfamily: BESB_077240, BESB_080230, BESB_066230, BESB_062370, BESB_035300, BESB_003870
N-terminal protein acetyltransferase complex, and Acetyltransferase (GNAT) family: BESB_082870, BESB_085180, BESB_020180, BESB_065550, BESB_055620, BESB_040310
Magnesium transporter MRS2-like: BESB_021460, BESB_070570, BESB_017500, BESB_054130, BESB_007710
Mixed, incl. Amoebiasis, and TLDc domain: BESB_025170, BESB_031340, BESB_069320, BESB_048900, BESB_040470, BESB_001850
DHHC palmitoyltransferase, and Vacuolar protein sorting-associated protein 13, DH-like domain: BESB_027430, BESB_032910, BESB_030240, BESB_029220, BESB_023390, BESB_018110, BESB_016100, BESB_069220, BESB_013990, BESB_062520, BESB_062260, BESB_076330, BESB_052360, BESB_076740, BESB_047470, BESB_073840, BESB_036970, BESB_011260, BESB_038300, BESB_007120, BESB_004230
DHHC palmitoyltransferase: BESB_027430, BESB_032910, BESB_030240, BESB_029220, BESB_023390, BESB_062520, BESB_062260, BESB_052360, BESB_076740, BESB_007120
DHHC palmitoyltransferase: BESB_027430, BESB_030240, BESB_062520, BESB_052360, BESB_007120
Mixed, incl. Vacuolar protein sorting-associated protein 13, DH-like domain, and piRNA metabolic process: BESB_018110, BESB_016100, BESB_069220, BESB_013990, BESB_076330, BESB_047470, BESB_073840, BESB_036970, BESB_011260, BESB_038300
